Pathway: Oxidative phosphorylation - Oceanicoccus sagamiensis
KEGG pathway osg00190
Organism: Oceanicoccus sagamiensis (Prokaryotes > Bacteria > other Gammaproteobacteria > Oceanicoccus)
The steps and any description are KEGG's general ones. This genome's genes are matched to them by orthology.
Class: Metabolism > Energy metabolism

[Reactions]
- Succinate + Quinone => Fumarate + Hydroquinone. Quinone + Succinate <=> Hydroquinone + Fumarate (R02164, EC 1.3.5.1). Catalysed by succinate dehydrogenase flavoprotein subunit: BST96_19705; succinate dehydrogenase iron-sulfur subunit: sdhB (BST96_19700); succinate dehydrogenase cytochrome b subunit: BST96_19715; succinate dehydrogenase membrane anchor subunit: BST96_19710.

[Other genes on the map]
- BST96_13610: hypothetical protein [K03885; EC 1.6.5.9]
- BST96_12560: ubiquinol-cytochrome c reductase iron-sulfur subunit [K00411; EC 7.1.1.8]
- BST96_12565: ubiquinol-cytochrome C reductase [K00412]
- BST96_07985: cytochrome c oxidase subunit 3 [K02276; EC 7.1.1.9]
- BST96_07975: cytochrome c oxidase subunit I [K02274; EC 7.1.1.9]
- BST96_07970: cytochrome c oxidase subunit II [K02275; EC 7.1.1.9]
- BST96_07980: cytochrome c oxidase assembly protein [K02258]
- BST96_08005: cytochrome B [K02259; EC 1.17.99.9]
- BST96_11815: cytochrome-c oxidase, cbb3-type subunit I [K00404; EC 7.1.1.9]
- BST96_11820: cytochrome-c oxidase, cbb3-type subunit II [K00405]
- BST96_11825: cbb3-type cytochrome C oxidase subunit 3 [K00407]
- BST96_11830: cytochrome-c oxidase, cbb3-type subunit III [K00406]
- BST96_02860: hypothetical protein [K08738]
- BST96_04230: hypothetical protein [K08738]
- BST96_04360: hypothetical protein [K08738]
- BST96_04410: hypothetical protein [K08738]
- BST96_07550: F0F1 ATP synthase subunit alpha [K02111; EC 7.1.2.2, 7.2.2.1]
- BST96_07540: F0F1 ATP synthase subunit beta [K02112; EC 7.1.2.2, 7.2.2.1]
- BST96_07545: F0F1 ATP synthase subunit gamma [K02115]
- BST96_07555: F0F1 ATP synthase subunit delta [K02113]
- BST96_07535: F0F1 ATP synthase subunit epsilon [K02114]
- BST96_07570: F0F1 ATP synthase subunit A [K02108]
- BST96_07560: F0F1 ATP synthase subunit B [K02109]
- BST96_07565: F0F1 ATP synthase subunit C [K02110]
- BST96_02040: inorganic pyrophosphatase [K01507; EC 3.6.1.1]

[Modules complete in this genome]
- Cytochrome c oxidase, cbb3-type (M00156)
- Succinate dehydrogenase, prokaryotes (M00149)
- Cytochrome c oxidase, prokaryotes (M00155)
- F-type ATPase, prokaryotes and chloroplasts (M00157)
